A KEGG organism pathway
Organism: Camelus bactrianus (Bactrian camel) (Eukaryotes > Animals > Mammals > Artiodactyla)
Genes are placed on KEGG's reference pathway by orthology. The organism may not use every step.

## Interactions and regulation (reference wiring, genes placed by orthology)
Key: -> activation, -| inhibition, => induced expression, =| repressed expression, --- binding, -+- dissociation, ..> indirect effect, -/- lost interaction, ... state change.
CGA/LHB -> LHCGR
LHCGR -> GNAS/105071802 [GNAS]
GNAS/105071802 [GNAS] -> ADCY1 group (ADCY1, ADCY2, ADCY3, ADCY4, ADCY5, ADCY6, ADCY7, ADCY8, ADCY9); PLA2G4A group (PLA2G4A, PLA2G4B, PLA2G4E, PLA2G4D, PLA2G4F)
ADCY1 group -> 3',5'-Cyclic AMP
3',5'-Cyclic AMP -> PRKACA/PRKACB; PLA2G4A group; ACOT4/105075438 [ACOT1_2_4]
PRKACA/PRKACB => STAR; CYP17A1; 105079257 [HSD3B] (indirect effect)
IGF1 -> IGF1R
CGA/FSHB -> FSHR
FSHR -> GNAS/105071802 [GNAS]
PRKACA/PRKACB => 105067585 [CYP19A]; HSD17B2 group (HSD17B2, 105074137 [AKR1C3], 105074417 [AKR1C3], 105074427 [AKR1C3], 105074728 [AKR1C3]); HSD17B1/HSD17B7 (indirect effect)

## Genes
HSD17B1 (105080110): estradiol 17-beta-dehydrogenase 1 [K00044; EC 1.1.1.62]
105079257: 3 beta-hydroxysteroid dehydrogenase/Delta 5-->4-isomerase-like [K00070; EC 1.1.1.145, 5.3.3.1]
ALOX5 (105075631): arachidonate 5-lipoxygenase [K00461; EC 1.13.11.34]
CYP11A1 (105069199): cholesterol side-chain cleavage enzyme, mitochondrial isoform X1 [K00498; EC 1.14.15.6]
CYP17A1 (105081696): steroid 17-alpha-hydroxylase/17,20 lyase [K00512; EC 1.14.14.19, 1.14.14.32]
105075438: acyl-coenzyme A thioesterase 2, mitochondrial-like [K01068; EC 3.1.2.2]
ACOT4 (105075447): acyl-coenzyme A thioesterase 4 [K01068; EC 3.1.2.2]
105074137: dihydrodiol dehydrogenase 3-like [K04119; EC 1.1.1.51, 1.1.1.188, 1.1.1.213, 1.1.1.357]
105074417: dihydrodiol dehydrogenase 3-like [K04119; EC 1.1.1.51, 1.1.1.188, 1.1.1.213, 1.1.1.357]
105074427: dihydrodiol dehydrogenase 3-like [K04119; EC 1.1.1.51, 1.1.1.188, 1.1.1.213, 1.1.1.357]
105074728: LOW QUALITY PROTEIN: prostaglandin F synthase 1-like [K04119; EC 1.1.1.51, 1.1.1.188, 1.1.1.213, 1.1.1.357]
FSHR (105079046): follicle stimulating hormone receptor [K04247]
LHCGR (105079072): lutropin-choriogonadotropic hormone receptor [K04248]
PRKACA (105068302): cAMP-dependent protein kinase catalytic subunit alpha isoform X1 [K04345; EC 2.7.11.11]
PRKACB (105075498): cAMP-dependent protein kinase catalytic subunit beta isoform X1 [K04345; EC 2.7.11.11]
INSR (105078270): insulin receptor isoform X1 [K04527; EC 2.7.10.1]
105071802: guanine nucleotide-binding protein G(s) subunit alpha [K04632]
GNAS (105071803): neuroendocrine secretory protein 55 [K04632]
IGF1R (105075161): insulin-like growth factor 1 receptor [K05087; EC 2.7.10.1]
FSHB (105076543): follitropin subunit beta [K05250]
IGF1 (105075052): insulin-like growth factor I isoform X1 [K05459]
BMP15 (105076107): bone morphogenetic protein 15 [K05498]
CYP1A1 (105069192): cytochrome P450 1A1 [K07408; EC 1.14.14.1]
CYP1B1 (105078974): cytochrome P450 1B1 [K07410; EC 1.14.14.1]
105064824: cytochrome P450 2J2-like [K07418; EC 1.14.14.1, 1.14.14.73, 1.14.14.74, 1.14.14.75]
105064834: cytochrome P450 2J2-like [K07418; EC 1.14.14.1, 1.14.14.73, 1.14.14.74, 1.14.14.75]
105064844: cytochrome P450 2J2 [K07418; EC 1.14.14.1, 1.14.14.73, 1.14.14.74, 1.14.14.75]
105064851: cytochrome P450 2J2-like isoform X1 [K07418; EC 1.14.14.1, 1.14.14.73, 1.14.14.74, 1.14.14.75]
105065015: cytochrome P450 2J2-like [K07418; EC 1.14.14.1, 1.14.14.73, 1.14.14.74, 1.14.14.75]
105067585: aromatase [K07434; EC 1.14.14.14]
ADCY1 (105080525): adenylate cyclase type 1 [K08041; EC 4.6.1.1]
ADCY2 (105081234): adenylate cyclase type 2 [K08042; EC 4.6.1.1]
ADCY3 (105063873): adenylate cyclase type 3 isoform X1 [K08043; EC 4.6.1.1]
ADCY4 (105068818): adenylate cyclase type 4 [K08044; EC 4.6.1.1]
ADCY5 (105081635): adenylate cyclase type 5 [K08045; EC 4.6.1.1]
ADCY6 (105076187): adenylate cyclase type 6 [K08046; EC 4.6.1.1]
ADCY7 (105074271): adenylate cyclase type 7 isoform X1 [K08047; EC 4.6.1.1]
ADCY8 (105082946): adenylate cyclase type 8 [K08048; EC 4.6.1.1]
ADCY9 (105064797): adenylate cyclase type 9 [K08049; EC 4.6.1.1]
LHB (105062761): lutropin subunit beta [K08521]
CGA (105064141): glycoprotein hormones alpha chain [K08522]
PTGS2 (105083396): prostaglandin G/H synthase 2 [K11987; EC 1.14.99.1]
LDLR (105078333): low-density lipoprotein receptor isoform X1 [K12473]
HSD17B2 (105078954): estradiol 17-beta-dehydrogenase 2 [K13368; EC 1.1.1.62, 1.1.1.239]
HSD17B7 (105068038): 3-keto-steroid reductase [K13373; EC 1.1.1.62, 1.1.1.270]
SCARB1 (105080678): scavenger receptor class B member 1 [K13885]
PLA2G4A (105064543): cytosolic phospholipase A2 [K16342; EC 3.1.1.4]
PLA2G4B (105076930): cytosolic phospholipase A2 beta isoform X1 [K16342; EC 3.1.1.4]
PLA2G4E (105076933): cytosolic phospholipase A2 epsilon [K16342; EC 3.1.1.4]
PLA2G4D (105077055): cytosolic phospholipase A2 delta [K16342; EC 3.1.1.4]
PLA2G4F (105077056): cytosolic phospholipase A2 zeta [K16342; EC 3.1.1.4]
BMP6 (105061632): bone morphogenetic protein 6 [K16620]
STAR (105062166): steroidogenic acute regulatory protein, mitochondrial [K16931]

Name of this pathway: Ovarian steroidogenesis - Camelus bactrianus (Bactrian camel)
KEGG pathway cbai04913
Class: Organismal Systems > Endocrine system

The ovarian steroids, 17-beta estradiol (E2) and progesterone (P4), are critical for normal uterine function, establishment and maintenance of pregnancy, and mammary gland development. Furthermore, the local effects that are essential for normal ovarian physiology are dependent on the endocrine, paracrine, and autocrine actions of E2, P4, and androgens. In most mammals (including humans and mice), ovarian steroidogenesis occurs according to the two-cell/two-gonadotropin theory. This theory describes how granulosa and theca cells work together to make the ovarian steroids. Theca cells respond to LH signaling by increasing the expression of enzymes necessary for the conversion of cholesterol to androgens, such as androstenedione (A) and testosterone (T). Granulosa cells respond to FSH signaling by increasing the expression of enzymes necessary for the conversion of theca-derived androgens into estrogens (E2 and estrone).
